One subsystem of EMBL GEMs Izhakiella capsodis N6PO6, a genome-scale metabolic model of Izhakiella capsodis N6PO6: 6 reactions and 4 genes.
The model file names no subsystems; reactions are grouped by the subsystem or pathway that their identifiers have in BiGG, VMH, KEGG or MetaCyc, so a group may be only a fragment of its pathway.

reaction | equation | compartment | EC | gene rule | PMID
Lysine oxygenase | L-Lysine + O2 => CO2 + H+ + H2O + 5-Aminopentanamide | cytosol | 1.13.12.2 | - | -
APENTAMAH | H2O + 5-Aminopentanamide => 5-Aminopentanoate + Ammonia | cytosol | 3.5.1.30 | WP_092877985.1 | -
5-aminopentanoate:2-oxoglutarate aminotransferase | 2-Oxoglutarate + 5-Aminopentanoate <=> L-Glutamate + 5-Oxopentanoate | cytosol | 2.6.1.48 | - | -
Glutarate-semialdehyde:NAD+ oxidoreductase | H2O + NAD+ + 5-Oxopentanoate => 2 H+ + NADH + Glutarate | cytosol | 1.2.1.20 | WP_078003875.1 or WP_092877174.1 | -
Glutaryl-CoA synthetase | ATP + CoA + Glutarate => ADP + Phosphate + Glutaryl-CoA | cytosol | 6.2.1.6 | WP_092873588.1 | -
Glutaryl-CoA dehydrogenase (citosol) | FAD + H+ + Glutaryl-CoA => Crotonoyl-CoA + CO2 + FADH2 | cytosol | 1.3.99.7 | - | -

Subsystem: Lysine metabolism